Pathway: Steroid degradation - Terrabacter sp. C0L_2
KEGG pathway ted00984
Organism: Terrabacter sp. C0L_2 (Prokaryotes > Bacteria > Actinomycetota > Terrabacter)
Projected from a reference pathway through KEGG orthologs, so not all of it need apply to this organism.
Class: Metabolism > Xenobiotics biodegradation and metabolism

Reactions:
* Cholesterol => Cholest-4-en-3-one. Cholesterol + Oxygen <=> Cholest-4-en-3-one + Hydrogen peroxide (R01459, EC 1.1.3.6). Catalysed by cholesterol oxidase: U5C87_10410.
* 3-Hydroxy-9,10-secoandrosta-1,3,5(10)-triene-9,17-dione => 3,4-Dihydroxy-9,10-secoandrosta-1,3,5(10)-triene-9,17-dione. 3-Hydroxy-9,10-secoandrosta-1,3,5(10)-triene-9,17-dione + Reduced FMN + Oxygen <=> 3,4-Dihydroxy-9,10-secoandrosta-1,3,5(10)-triene-9,17-dione + FMN + H2O (R09819, EC 1.14.14.12). Catalysed by 3-hydroxy-9,10-secoandrosta-1,3,5(10)-triene-9,17-dione monooxygenase reductase component: U5C87_13620.
* 3-[(3aS,4S,5R,7aS)-5-Hydroxy-7a-methyl-1-oxooctahydro-1H-inden-4-yl]-3-oxopropanoyl-CoA => Acetyl-CoA + (3aS,4S,5R,7aS)-5-Hydroxy-7a-methyl-1-oxooctahydro-1H-indene-4-carboxyl-CoA. 3-[(3aS,4S,5R,7aS)-5-Hydroxy-7a-methyl-1-oxooctahydro-1H-inden-4-yl]-3-oxopropanoyl-CoA + CoA <=> (3aS,4S,5R,7aS)-5-Hydroxy-7a-methyl-1-oxooctahydro-1H-indene-4-carboxyl-CoA + Acetyl-CoA (R13479, EC 2.3.1.16). Catalysed by acetyl-CoA acyltransferase: U5C87_15455.
* 9-Carboxy-6-methyl-3,7-dioxononanoyl-CoA => Acetyl-CoA + 7-Carboxy-4-methyl-5-oxoheptanoyl-CoA. 9-Carboxy-6-methyl-3,7-dioxononanoyl-CoA + CoA <=> 7-Carboxy-4-methyl-5-oxoheptanoyl-CoA + Acetyl-CoA (R13483, EC 2.3.1.16). Catalysed by acetyl-CoA acyltransferase: U5C87_15455.
* (25R)-3-Oxocholest-4-en-26-oyl-CoA <=> (25S)-3-Oxocholest-4-en-26-oyl-CoA (R13462, EC 5.1.99.4). Catalysed by alpha-methylacyl-CoA racemase: U5C87_01040.
* 3,24-Dioxocholest-4-en-26-oyl-CoA => Propanoyl-CoA + 3-Oxochol-4-en-24-oyl-CoA. 3,24-Dioxocholest-4-en-26-oyl-CoA + CoA <=> 3-Oxochol-4-en-24-oyl-CoA + Propanoyl-CoA (R13467, EC 2.3.1.16). Catalysed by acetyl-CoA acyltransferase: U5C87_15455.
* 3,22-Dioxochol-4-en-24-oyl-CoA => Acetyl-CoA + 3-Oxopregnene-20-carboxyl-CoA. 3,22-Dioxochol-4-en-24-oyl-CoA + CoA <=> 3-Oxopregnene-20-carboxyl-CoA + Acetyl-CoA (R13471, EC 2.3.1.16). Catalysed by acetyl-CoA acyltransferase: U5C87_15455.
